AGORA2 Campylobacter troglodytis MIT 05 9149A: Thiamine metabolism
Organism: Campylobacter troglodytis MIT 05 9149A
6 reactions and 7 genes.

- 4-Amino-5-hydroxymethyl-2-methylpyrimidine + ATP -> 4-Amino-2-methyl-5-phosphomethylpyrimidine + ADP + H+ in the cytosol. hydroxymethylpyrimidine kinase (ATP) (EC 2.7.1.49), encoded by Campylobacter_troglodytis_MIT_05_9149A__.RAST.CDS.3624.
- 4-Amino-2-methyl-5-phosphomethylpyrimidine + ATP -> 2-Methyl-4-amino-5-hydroxymethylpyrimidine diphosphate + ADP in the cytosol. phosphomethylpyrimidine kinase (EC 2.7.4.7), encoded by Campylobacter_troglodytis_MIT_05_9149A__.RAST.CDS.3624.
- 2-Methyl-4-amino-5-hydroxymethylpyrimidine diphosphate + 4-Methyl-5-(2-phosphoethyl)-thiazole + H+ -> Diphosphate + Thiamin monophosphate in the cytosol. thiamine-phosphate diphosphorylase (EC 2.5.1.3), encoded by Campylobacter_troglodytis_MIT_05_9149A__.RAST.CDS.980 or Campylobacter_troglodytis_MIT_05_9149A__.RAST.CDS.3625.
- ATP + Thiamin monophosphate -> ADP + Thiamine diphosphate in the cytosol. thiamine-phosphate kinase (EC 2.7.4.16), encoded by Campylobacter_troglodytis_MIT_05_9149A__.RAST.CDS.659.
- ATP + L-cysteine + 1-deoxy-D-xylulose 5-phosphate + L-tyrosine -> 4-Hydroxy-benzyl alcohol + 4-Methyl-5-(2-phosphoethyl)-thiazole + L-alanine + AMP + CO2 + H2O + H+ + Diphosphate in the cytosol. thiazole phosphate synthesis, encoded by unknown genes and Campylobacter_troglodytis_MIT_05_9149A__.RAST.CDS.2610 and Campylobacter_troglodytis_MIT_05_9149A__.RAST.CDS.1579 and Campylobacter_troglodytis_MIT_05_9149A__.RAST.CDS.1886 and unknown gene.
- ATP + Thiamin -> ADP + H+ + Thiamin monophosphate in the cytosol. thiamine kinase (EC 2.7.1.89), no gene assigned.